Pathway: Phenylalanine, tyrosine and tryptophan biosynthesis - Fimbriimonas ginsengisoli
KEGG pathway fgi00400
Organism: Fimbriimonas ginsengisoli (Prokaryotes > Bacteria > Armatimonadota > Fimbriimonas)
The steps and any description are KEGG's general ones. This genome's genes are matched to them by orthology.
Class: Metabolism > Amino acid metabolism

[Shikimate pathway, phosphoenolpyruvate + erythrose-4P => chorismate (module M00022, partly present)]
1. Phosphoenolpyruvate + D-Erythrose 4-phosphate => 2-Dehydro-3-deoxy-D-arabino-heptonate 7-phosphate. Phosphoenolpyruvate + D-Erythrose 4-phosphate + H2O <=> 2-Dehydro-3-deoxy-D-arabino-heptonate 7-phosphate + Orthophosphate (R01826, EC 2.5.1.54). Catalysed by 3-deoxy-7-phosphoheptulonate synthase: OP10G_0505; 3-deoxy-7-phosphoheptulonate synthase: OP10G_0116, OP10G_1923.
2. 2-Dehydro-3-deoxy-D-arabino-heptonate 7-phosphate => 3-Dehydroquinate. 2-Dehydro-3-deoxy-D-arabino-heptonate 7-phosphate <=> 3-Dehydroquinate + Orthophosphate (R03083, EC 4.2.3.4). Catalysed by 3-dehydroquinate synthase: OP10G_2414.
3. 3-Dehydroquinate <=> 3-Dehydroshikimate. 3-Dehydroquinate <=> 3-Dehydroshikimate + H2O (R03084, EC 4.2.1.10). Catalysed by 3-dehydroquinate dehydratase II: OP10G_2163.
4. 3-Dehydroshikimate <=> Shikimate. Reaction R02413. No gene is listed for this step.
5. Shikimate => Shikimate 3-phosphate. ATP + Shikimate <=> ADP + Shikimate 3-phosphate (R02412, EC 2.7.1.71). Catalysed by shikimate kinase: OP10G_2413.
6. Shikimate 3-phosphate <=> 5-O-(1-Carboxyvinyl)-3-phosphoshikimate. Phosphoenolpyruvate + Shikimate 3-phosphate <=> Orthophosphate + 5-O-(1-Carboxyvinyl)-3-phosphoshikimate (R03460, EC 2.5.1.19). Catalysed by 3-phosphoshikimate 1-carboxyvinyltransferase: OP10G_4718.
7. 5-O-(1-Carboxyvinyl)-3-phosphoshikimate => Chorismate. 5-O-(1-Carboxyvinyl)-3-phosphoshikimate <=> Chorismate + Orthophosphate (R01714, EC 4.2.3.5). Catalysed by chorismate synthase: OP10G_3492.

[Tryptophan biosynthesis, chorismate => tryptophan (module M00023, partly present)]
1. Chorismate => Anthranilate. Chorismate + Ammonia <=> Anthranilate + Pyruvate + H2O (R00985, EC 4.1.3.27). Catalysed by anthranilate synthase component I: OP10G_4531. Alternatively: Chorismate + L-Glutamine <=> Anthranilate + Pyruvate + L-Glutamate (R00986, EC 4.1.3.27). Catalysed by anthranilate synthase component I: OP10G_4531.
2. Anthranilate <=> N-(5-Phospho-D-ribosyl)anthranilate. N-(5-Phospho-D-ribosyl)anthranilate + Diphosphate <=> Anthranilate + 5-Phospho-alpha-D-ribose 1-diphosphate (R01073, EC 2.4.2.18). Catalysed by anthranilate phosphoribosyltransferase: OP10G_4676.
3. N-(5-Phospho-D-ribosyl)anthranilate <=> 1-(2-Carboxyphenylamino)-1-deoxy-D-ribulose 5-phosphate (R03509, EC 5.3.1.24). Catalysed by phosphoribosylanthranilate isomerase: OP10G_4674.
4. 1-(2-Carboxyphenylamino)-1-deoxy-D-ribulose 5-phosphate <=> Indoleglycerol phosphate. 1-(2-Carboxyphenylamino)-1-deoxy-D-ribulose 5-phosphate <=> Indoleglycerol phosphate + CO2 + H2O (R03508, EC 4.1.1.48). Catalysed by indole-3-glycerol phosphate synthase: OP10G_4675.
5. Indoleglycerol phosphate <=> L-Tryptophan. L-Serine + Indoleglycerol phosphate <=> L-Tryptophan + D-Glyceraldehyde 3-phosphate + H2O (R02722, EC 4.2.1.20). Catalysed by tryptophan synthase alpha chain: OP10G_3817; tryptophan synthase beta chain: OP10G_0039.

[Phenylalanine biosynthesis, chorismate => phenylpyruvate => phenylalanine (module M00024, partly present)]
1. Chorismate <=> Prephenate (R01715, EC 5.4.99.5). Catalysed by chorismate mutase: OP10G_4545; chorismate mutase / prephenate dehydratase: OP10G_2297.
2. Prephenate => Phenylpyruvate. Prephenate <=> Phenylpyruvate + H2O + CO2 (R01373, EC 4.2.1.51). Catalysed by chorismate mutase / prephenate dehydratase: OP10G_2297.
3. Phenylpyruvate <=> L-Phenylalanine. L-Phenylalanine + 2-Oxoglutarate <=> Phenylpyruvate + L-Glutamate (R00694, EC 2.6.1.1, 2.6.1.9). Catalysed by aspartate aminotransferase: OP10G_2150; histidinol-phosphate aminotransferase: OP10G_0115, OP10G_2338.

[Tyrosine biosynthesis, chorismate => HPP => tyrosine (module M00025, partly present)]
1. Chorismate <=> Prephenate. Reaction R01715 (OP10G_4545, OP10G_2297), as in step 1 of module M00024.
2. Prephenate <=> 3-(4-Hydroxyphenyl)pyruvate. Prephenate + NAD+ <=> 3-(4-Hydroxyphenyl)pyruvate + CO2 + NADH + H+ (R01728, EC 1.3.1.12). Catalysed by prephenate dehydrogenase: OP10G_4717.
3. 3-(4-Hydroxyphenyl)pyruvate <=> L-Tyrosine. L-Tyrosine + 2-Oxoglutarate <=> 3-(4-Hydroxyphenyl)pyruvate + L-Glutamate (R00734, EC 2.6.1.1, 2.6.1.9). Catalysed by aspartate aminotransferase: OP10G_2150; histidinol-phosphate aminotransferase: OP10G_0115, OP10G_2338.

[Further reactions]
L-Arogenate => L-Phenylalanine. L-Arogenate <=> L-Phenylalanine + H2O + CO2 (R00691, EC 4.2.1.51). Catalysed by chorismate mutase / prephenate dehydratase: OP10G_2297.
Indoleglycerol phosphate <=> Indole. Indoleglycerol phosphate <=> Indole + D-Glyceraldehyde 3-phosphate (R02340, EC 4.2.1.20). Catalysed by tryptophan synthase alpha chain: OP10G_3817; tryptophan synthase beta chain: OP10G_0039.
Indole => L-Tryptophan. L-Serine + Indole <=> L-Tryptophan + H2O (R00674, EC 4.2.1.20). Catalysed by tryptophan synthase alpha chain: OP10G_3817; tryptophan synthase beta chain: OP10G_0039.
L-Phenylalanine => L-Tyrosine. Tetrahydrobiopterin + L-Phenylalanine + Oxygen <=> Dihydrobiopterin + L-Tyrosine + H2O (R01795, EC 1.14.16.1). Catalysed by phenylalanine-4-hydroxylase: OP10G_3514.
